# Protein translocation > chloroplast > inner envelope TIC translocation system > TIC-20 complex

Organism: Carica papaya
Source: MapMan bin assignment (PLAZA 5.0)

Protein translocation > chloroplast > inner envelope TIC translocation system > TIC-20 complex > component Tic20-I/IV (2):
Cpa.g.sc189.28 Cpa.g.sc34.105

Protein translocation > chloroplast > inner envelope TIC translocation system > TIC-20 complex > component Tic100 (1):
- Cpa.g.sc47.64

Protein translocation > chloroplast > inner envelope TIC translocation system > TIC-20 complex > component Tic56 (1):
- Cpa.g.sc162.36

Identifier: 23.1.3.1
Parent bin: Protein translocation > chloroplast > inner envelope TIC translocation system
Child terms with annotated genes: Protein translocation > chloroplast > inner envelope TIC translocation system > TIC-20 complex > component Tic20-I/IV (2); Protein translocation > chloroplast > inner envelope TIC translocation system > TIC-20 complex > component Tic100 (1); Protein translocation > chloroplast > inner envelope TIC translocation system > TIC-20 complex > component Tic56 (1)
